L-leucine biosynthesis in Rugamonas brunnea

Class: Amino-acid biosynthesis. Proteins placed by automatic annotation (unreviewed entries).

Sub-pathway: L-leucine from 3-methyl-2-oxobutanoate
Step 1 of 4: 2-isopropylmalate synthase (EC 2.3.3.13). Genes: leuA (H3H37_20380, A0A7W2EVL9), leuA (H3H37_02375, A0A7W2IA92)
  3-methyl-2-oxobutanoate + acetyl-CoA + H2O = (2S)-2-isopropylmalate + CoA + H(+) [RHEA:21524]
Step 2 of 4: 3-isopropylmalate dehydratase (EC 4.2.1.33). Genes: leuD (H3H37_22800, A0A7W2EWH6), leuC (H3H37_22790, A0A7W2EWK9)
  (2R,3S)-3-isopropylmalate = (2S)-2-isopropylmalate [RHEA:32287]
Step 3 of 4: 3-isopropylmalate dehydrogenase (EC 1.1.1.85). Genes: leuB (H3H37_22805, A0A7W2EWF7)
  (2R,3S)-3-isopropylmalate + NAD(+) = 4-methyl-2-oxopentanoate + CO2 + NADH [RHEA:32271]
Step 4 of 4: branched-chain-amino-acid transaminase (EC 2.6.1.42). Genes: H3H37_24070 (A0A7W2EWY5)
  L-isoleucine + 2-oxoglutarate = (S)-3-methyl-2-oxopentanoate + L-glutamate [RHEA:24801]
  L-leucine + 2-oxoglutarate = 4-methyl-2-oxopentanoate + L-glutamate [RHEA:18321]
  L-valine + 2-oxoglutarate = 3-methyl-2-oxobutanoate + L-glutamate [RHEA:24813]
